Selenocompound metabolism - Ureibacillus thermophilus
KEGG pathway uth00450
Organism: Ureibacillus thermophilus (Prokaryotes > Bacteria > Bacilli > Ureibacillus)
Projected from a reference pathway through KEGG orthologs, so not all of it need apply to this organism.
Class: Metabolism > Metabolism of other amino acids

Reactions
* L-Selenocysteine => L-Alanine + Hydrogen selenide. L-Selenocysteine + Reduced acceptor <=> Hydrogen selenide + L-Alanine + Acceptor (R03599, EC 4.4.1.16). Catalysed by cysteine desulfurase / selenocysteine lyase: DKZ56_12775.
* Selenate => Adenylyl selenate. ATP + Selenate <=> Diphosphate + Adenylyl selenate (R04929, EC 2.7.7.4). Catalysed by sulfate adenylyltransferase: sat (DKZ56_12715).
* L-Selenocysteine => L-Selenocystathionine. O-Phosphorylhomoserine + L-Selenocysteine <=> L-Selenocystathionine + Orthophosphate (R04944, EC 2.5.1.48). Catalysed by cystathionine gamma-synthase: DKZ56_10130.
* L-Selenocystathionine => Selenohomocysteine. L-Selenocystathionine + H2O <=> Selenohomocysteine + Ammonia + Pyruvate (R04941, EC 4.4.1.13). Catalysed by cysteine-S-conjugate beta-lyase: DKZ56_12555.
* Selenohomocysteine => L-Selenomethionine. Selenohomocysteine + 5-Methyltetrahydropteroyltri-L-glutamate <=> L-Selenomethionine + Tetrahydropteroyltri-L-glutamate (R09365, EC 2.1.1.13). Catalysed by 5-methyltetrahydrofolate--homocysteine methyltransferase: metH (DKZ56_00650); methionine synthase / methylenetetrahydrofolate reductase (NADH): DKZ56_00655.
* L-Selenomethionine => Selenomethionyl-tRNA(Met). ATP + L-Selenomethionine + tRNA(Met) <=> AMP + Diphosphate + Selenomethionyl-tRNA(Met) (R04773, EC 6.1.1.10). Catalysed by methionyl-tRNA synthetase: metG (DKZ56_02055).
* L-Selenocysteine => L-Selenocystathionine. O-Succinyl-L-homoserine + L-Selenocysteine <=> L-Selenocystathionine + Succinate (R04946, EC 2.5.1.48). Catalysed by cystathionine gamma-synthase: DKZ56_10130.
* Selenite => Hydrogen selenide. Hydrogen selenide + 3 NADP+ + 3 H2O <=> Selenite + 3 NADPH + 5 H+ (R03596, EC 1.8.1.9). Catalysed by thioredoxin reductase (NADPH): trxB (DKZ56_13670).
* Methylselenic acid => Methaneselenol. 2 NADPH + 2 H+ + Methylselenic acid <=> 2 NADP+ + 2 H2O + Methaneselenol (R09372, EC 1.8.1.9). Catalysed by thioredoxin reductase (NADPH): trxB.
